Organism: Dokdonia donghaensis DSW-1. Proteins placed by automatic annotation (unreviewed entries).

Sub-pathway: quinolinate from L-kynurenine
Step 1 of 3: kynurenine 3-monooxygenase (EC 1.14.13.9). Genes: kmo (NV36_12505, A0A0A2GWG7)
  L-kynurenine + NADPH + O2 + H(+) = 3-hydroxy-L-kynurenine + NADP(+) + H2O [RHEA:20545]
Step 2 of 3: kynureninase (EC 3.7.1.3). Genes: kynU (NV36_12515, A0A0A2GWC6)
  L-kynurenine + H2O = anthranilate + L-alanine + H(+) [RHEA:16813]
  3-hydroxy-L-kynurenine + H2O = 3-hydroxyanthranilate + L-alanine + H(+) [RHEA:25143]
Step 3 of 3: 3-hydroxyanthranilate 3,4-dioxygenase (EC 1.13.11.6). Genes: nbaC (NV36_09300, A0A0A2H2Y8)
  3-hydroxyanthranilate + O2 = (2Z,4Z)-2-amino-3-carboxymuconate 6-semialdehyde [RHEA:17953]

Sub-pathway: nicotinate D-ribonucleotide from quinolinate
Step 1 of 1: nicotinate-nucleotide diphosphorylase (carboxylating) (EC 2.4.2.19). Genes: NV36_02490 (A0A0A2GRG6)
  nicotinate beta-D-ribonucleotide + CO2 + diphosphate = quinolinate + 5-phospho-alpha-D-ribose 1-diphosphate + 2 H(+) [RHEA:12733]

Sub-pathway: deamido-NAD(+) from nicotinate D-ribonucleotide
Step 1 of 1: nicotinate-nucleotide adenylyltransferase (EC 2.7.7.18). Genes: nadD (NV36_09140, A0A0A2GUS8)
  nicotinate beta-D-ribonucleotide + ATP + H(+) = deamido-NAD(+) + diphosphate [RHEA:22860]

Sub-pathway: NAD(+) from deamido-NAD(+) (ammonia route)
Step 1 of 1: NAD(+) synthase (EC 6.3.1.5). Genes: NV36_12165 (A0A0A2GYV1)
  deamido-NAD(+) + NH4(+) + ATP = AMP + diphosphate + NAD(+) + H(+) [RHEA:21188]

Pathway: NAD(+) biosynthesis (cofactor biosynthesis) in Dokdonia donghaensis DSW-1.
